Organism: Pisum sativum
Source: MapMan bin assignment (PLAZA 5.0)

Genes assigned to this bin (1):
- Psat7g087320

MapMan bin: Cellular respiration > oxidative phosphorylation > NADH dehydrogenase complex > non-core modules > component NDUFC2
Identifier: 2.4.1.4.7
Parent bin: Cellular respiration > oxidative phosphorylation > NADH dehydrogenase complex > non-core modules
